One subsystem of EMBL GEMs Caulobacter vibrioides T5M6, a genome-scale metabolic model of Caulobacter vibrioides T5M6: 5 reactions and 3 genes.
The model file names no subsystems; reactions are grouped by the subsystem or pathway that their identifiers have in BiGG, VMH, KEGG or MetaCyc, so a group may be only a fragment of its pathway.

1. Acetyl CoA C acyltransferase  decanoyl CoA, EC 2.3.1.16
   Acetyl-CoA + Decanoyl CoA ⇌ 3-Oxododecanoyl-CoA + CoA  (cytosol)

2. Acetyl CoA C acyltransferase  dodecanoyl CoA
   Acetyl-CoA + Dodecanoyl CoA n C120CoA ⇌ 3-Oxotetradecanoyl-CoA + CoA  (cytosol)

3. Acyl CoA dehydrogenase  2 methylbutnoyl CoA, EC 1.3.99.2
   O2 + 2 2-Methylbutanoyl-CoA → 2 H2O + 2 Trans-2-Methylbut-2-enoyl-CoA  (cytosol)
   Genes: WP_058347360.1 or WP_058347543.1

4. Acyl CoA dehydrogenase  decanoyl CoA, EC 1.1.1, 1.3.99.3
   NAD+ + Decanoyl CoA ⇌ Trans-Dec-2-enoyl-CoA + H+ + NADH  (cytosol)
   Genes: WP_058346884.1

5. Acyl CoA dehydrogenase  dodecanoyl CoA
   NAD+ + Dodecanoyl CoA n C120CoA ⇌ H+ + NADH + Trans Dodec 2 enoyl CoA  (cytosol)
   Genes: WP_058346884.1

Subsystem: Lipids